Ribosome 50S subunit in Marinitoga piezophila KA3

Genome GCF_000255135.1 (Thermotogota); 32 of 33 orthologous groups present.

- RplA, Ribosomal protein L1 (COG0081): MARPI_RS08430 (WP_014297173.1, 233 aa)
- RplB, Ribosomal protein L2 (COG0090): MARPI_RS04315 (WP_014296365.1, 274 aa)
- RplC, Ribosomal protein L3 (COG0087): MARPI_RS04330 (WP_014296368.1, 207 aa)
- RplD, Ribosomal protein L4 (COG0088): MARPI_RS04325 (WP_014296367.1, 225 aa)
- RplE, Ribosomal protein L5 (COG0094): MARPI_RS04270 (WP_014296356.1, 184 aa)
- RplF, Ribosomal protein L6P/L9E (COG0097): MARPI_RS04255 (WP_014296353.1, 184 aa)
- RplI, Ribosomal protein L9 (COG0359): MARPI_RS02165 (WP_014295956.1, 150 aa)
- RplJ, Ribosomal protein L10 (COG0244): MARPI_RS08435 (WP_014297174.1, 182 aa)
- RplK, Ribosomal protein L11 (COG0080): MARPI_RS08425 (WP_014297172.1, 142 aa)
- RplL, Ribosomal protein L7/L12 (COG0222): MARPI_RS08440 (WP_014297175.1, 127 aa)
- RplM, Ribosomal protein L13 (COG0102): MARPI_RS08190 (WP_014297129.1, 148 aa)
- RplN, Ribosomal protein L14 (COG0093): MARPI_RS04280 (WP_014296358.1, 122 aa)
- RplO, Ribosomal protein L15 (COG0200): MARPI_RS04235 (WP_014296349.1, 151 aa)
- RplP, Ribosomal protein L16/L10AE (COG0197): MARPI_RS04295 (WP_014296361.1, 142 aa)
- RplQ, Ribosomal protein L17 (COG0203): MARPI_RS04185 (WP_014296339.1, 136 aa)
- RplR, Ribosomal protein L18 (COG0256): MARPI_RS04250 (WP_014296352.1, 120 aa)
- RplS, Ribosomal protein L19 (COG0335): MARPI_RS03850 (WP_014296283.1, 115 aa)
- RplT, Ribosomal protein L20 (COG0292): MARPI_RS08690 (WP_014297222.1, 118 aa)
- RplU, Ribosomal protein L21 (COG0261): MARPI_RS08170 (WP_014297125.1, 103 aa)
- RplV, Ribosomal protein L22 (COG0091): MARPI_RS04305 (WP_232223927.1, 120 aa)
- RplW, Ribosomal protein L23 (COG0089): MARPI_RS04320 (WP_014296366.1, 99 aa)
- RplX, Ribosomal protein L24 (COG0198): MARPI_RS04275 (WP_014296357.1, 105 aa)
- RplY, Ribosomal protein L25 (general stress protein Ctc) (COG1825): MARPI_RS08725 (WP_014297228.1, 207 aa)
- RpmA, Ribosomal protein L27 (COG0211): MARPI_RS08180 (WP_014297127.1, 91 aa)
- RpmB, Ribosomal protein L28 (COG0227): MARPI_RS08955 (WP_014297271.1, 64 aa)
- RpmC, Ribosomal protein L29 (COG0255): MARPI_RS04290 (WP_014296360.1, 68 aa)
- RpmD, Ribosomal protein L30/L7E (COG1841): MARPI_RS04240 (WP_014296350.1, 61 aa)
- RpmE, Ribosomal protein L31 (COG0254): MARPI_RS08530 (WP_232223900.1, 84 aa)
- RpmF, Ribosomal protein L32 (COG0333): MARPI_RS08060 (WP_014297100.1, 61 aa)
- RpmG, Ribosomal protein L33 (COG0267): MARPI_RS08410 (WP_014297169.1, 54 aa)
- RpmH, Ribosomal protein L34 (COG0230): MARPI_RS04000 (WP_014296309.1, 44 aa)
- RpmJ, Ribosomal protein L36 (COG0257): MARPI_RS04210 (WP_014296344.1, 38 aa)
Not found in this genome: RpmI (COG0291)
